Tetrahydrofolate biosynthesis in Terrihabitans soli

Class: Cofactor biosynthesis. Proteins placed by automatic annotation (unreviewed entries).

Sub-pathway: 2-amino-4-hydroxy-6-hydroxymethyl-7,8-dihydropteridine diphosphate from 7,8-dihydroneopterin triphosphate
Step 3 of 4: dihydroneopterin aldolase (EC 4.1.2.25). Genes: IZ6_09940 (A0A6S6QMT7)
  7,8-dihydroneopterin = 6-hydroxymethyl-7,8-dihydropterin + glycolaldehyde [RHEA:10540]

Sub-pathway: 7,8-dihydrofolate from 2-amino-4-hydroxy-6-hydroxymethyl-7,8-dihydropteridine diphosphate and 4-aminobenzoate
Step 1 of 2: dihydropteroate synthase (EC 2.5.1.15). Genes: IZ6_09950 (A0A6S6QTK6)
  (7,8-dihydropterin-6-yl)methyl diphosphate + 4-aminobenzoate = 7,8-dihydropteroate + diphosphate [RHEA:19949]
Step 2 of 2: tetrahydrofolate synthase (EC 6.3.2.17). Genes: folC (IZ6_28560, A0A6S6QYL0)
  (6S)-5,6,7,8-tetrahydrofolyl-(gamma-L-Glu)(n) + L-glutamate + ATP = (6S)-5,6,7,8-tetrahydrofolyl-(gamma-L-Glu)(n+1) + ADP + phosphate + H(+) [RHEA:10580]

Sub-pathway: 5,6,7,8-tetrahydrofolate from 7,8-dihydrofolate
Step 1 of 1: dihydrofolate reductase (EC 1.5.1.3). Genes: folA (IZ6_21210, A0A6S6QPI7)
  (6S)-5,6,7,8-tetrahydrofolate + NADP(+) = 7,8-dihydrofolate + NADPH + H(+) [RHEA:15009]

Not placed at a step:
Other members. Genes: folK (IZ6_09930, A0A6S6QUS6)
